Solute transport > primary active transport > ABC superfamily > ABC2 family > subfamily ABCG transporter
Chara braunii, MapMan bin assignment (PLAZA 5.0)

Identifier: 24.1.3.2.2
Parent bin: Solute transport > primary active transport > ABC superfamily > ABC2 family

Genes assigned to this bin (11):
CBR_g31286 CBR_g33986 CBR_g38412 CBR_g40473 CBR_g40481 CBR_g40486 CBR_g45231 CBR_g46840 CBR_g51769 CBR_g54923 CBR_g57867
